# Coenzyme metabolism > chlorophyll metabolism > chlorophyll catabolism > chlorophyll dephytylase (CLD)

Organism: Utricularia gibba
Source: MapMan bin assignment (PLAZA 5.0)

Genes assigned to this bin (1):
- unitig_749.g13874

Identifier: 7.13.2.2
Parent bin: Coenzyme metabolism > chlorophyll metabolism > chlorophyll catabolism
